# Vesicle trafficking > endocytic trafficking > ubiquitylated cargo adaptation > cargo deubiquitination > deubiquitinase (AMSH)

Organism: Sequoiadendron giganteum
Source: MapMan bin assignment (PLAZA 5.0)

Genes assigned to this bin (3):
- SEGI_01432
- SEGI_28241
- SEGI_09744

Identifier: 22.4.3.2.1
Parent bin: Vesicle trafficking > endocytic trafficking > ubiquitylated cargo adaptation > cargo deubiquitination
